Organism: Brassica rapa
Source: MapMan bin assignment (PLAZA 5.0)

Subunit a (2):
BraSC59t46515Z, BraSC151t45693Z

Subunit b (6):
BraSC143t45677Z, BraSC140t45592Z, BraSC140t45595Z, BraSC151t45691Z, BraSC140t45611Z, BraSC179t45790Z

Subunit b_ (1):
BraA01t00579Z

Subunit c (3):
BraSC143t45678Z, BraSC59t46516Z, BraSC151t45692Z

MapMan bin: Photosynthesis > photophosphorylation > ATP synthase complex > membrane CF0 subcomplex
Identifier: 1.1.9.1
Parent bin: Photosynthesis > photophosphorylation > ATP synthase complex
Child terms with annotated genes: Photosynthesis > photophosphorylation > ATP synthase complex > membrane CF0 subcomplex > subunit a (2); Photosynthesis > photophosphorylation > ATP synthase complex > membrane CF0 subcomplex > subunit b (6); Photosynthesis > photophosphorylation > ATP synthase complex > membrane CF0 subcomplex > subunit b_ (1); Photosynthesis > photophosphorylation > ATP synthase complex > membrane CF0 subcomplex > subunit c (3)
